A KEGG organism pathway
Organism: Lichenostomus cassidix (helmeted honeyeater)
Genes are placed on KEGG's reference pathway by orthology. The organism may not use every step.
Only part of this genome's gene assignments is listed here.

[Reactions]
- epsilon-Caprolactone => 6-Hydroxyhexanoic acid. epsilon-Caprolactone + H2O <=> 6-Hydroxyhexanoic acid (R03751, EC 3.1.1.17). Catalysed by gluconolactonase: LOC146444491 (146444491), LOC146444492 (146444492).
- 6-Hydroxyhexanoic acid => Adipate semialdehyde. 6-Hydroxyhexanoic acid + NADP+ <=> Adipate semialdehyde + NADPH + H+ (R05231, EC 1.1.1.2). Catalysed by alcohol dehydrogenase (NADP+): AKR1A1 (146433780).
- 5-Carboxy-2-pentenoyl-CoA => (3S)-3-Hydroxyadipyl-CoA. 5-Carboxy-2-pentenoyl-CoA + H2O <=> (3S)-3-Hydroxyadipyl-CoA (R06942, EC 4.2.1.17). Catalysed by enoyl-CoA hydratase / 3-hydroxyacyl-CoA dehydrogenase / 3,2-trans-enoyl-CoA isomerase: EHHADH (146433534).
- (3S)-3-Hydroxyadipyl-CoA => 3-Oxoadipyl-CoA. (3S)-3-Hydroxyadipyl-CoA + NAD+ <=> 3-Oxoadipyl-CoA + NADH + H+ (R06941, EC 1.1.1.35). Catalysed by enoyl-CoA hydratase / 3-hydroxyacyl-CoA dehydrogenase / 3,2-trans-enoyl-CoA isomerase: EHHADH.

Name of this pathway: Caprolactam degradation - Lichenostomus cassidix (helmeted honeyeater)
KEGG pathway lcai00930
Class: Metabolism > Xenobiotics biodegradation and metabolism
